One subsystem of 2763660.3 (emmamglass/ProbioticsAndWomensHealth), a genome-scale metabolic model of Feifania hominis: 13 reactions and 20 genes.
The model file names no subsystems; reactions are grouped by the subsystem or pathway that their identifiers have in BiGG, VMH, KEGG or MetaCyc, so a group may be only a fragment of its pathway.
The model names genes by KEGG entries, such as cace:CACET_c11710. These are probably homologs, not this organism's own genes.

reaction | equation | compartment | EC | gene rule | PMID
D-Mannonate:NAD+ 5-oxidoreductase | D-Mannonate + NAD <-> D-Fructuronate + NADH + H+ | cytosol | 1.1.1.57 | cace:CACET_c11710 | -
D-glucuronate aldose-ketose-isomerase | beta-D-Glucuronic acid <-> D-Fructuronate | cytosol | 5.3.1.12 | tco:Theco_1251 | -
GALU | UTP + Glucose-1-phosphate <-> PPi + UDP-glucose | cytosol | 2.7.7.9 | eha:Ethha_2193 | -
2-Dehydro-3-Deoxy-D-Pentonate Glycolaldehyde-Lyase (Pyruvate-Forming) | 2-Dehydro-3-deoxy-D-xylonate <-> Glycolaldehyde + Pyruvate | cytosol | 4.1.2.28 | vdi:Vdis_2525 | -
2,3-cis-polyol(DPN) dehydrogenase (C3-5) | Xylitol + NAD <-> NADH + H+ + D-Lyxulose | cytosol | 1.1.1.9 | tep:TepRe1_1743 or pbs:Plabr_2347 | -
Xylulokinase | D-Lyxulose + ATP <-> D-Xylulose5-phosphate + ADP + H+ | cytosol | 2.7.1.17 | cdy:F3K33_12195 or plim:PHILAsVB114_00180 or obt:OPIT5_23340 or lacy:A4V08_11280 or ols:Olsu_1399 | -
L-ribulose-5-phosphate 4-epimerase | L-ribulose-5-phosphate <-> D-Xylulose5-phosphate | cytosol | 5.1.3.4 | srat:FY406_01830 | -
D-Galacturonate aldose-ketose-isomerase | galacturonate <-> D-Tagaturonate | cytosol | 5.3.1.12 | tco:Theco_1251 | -
ATP:D-ribulose 5-phosphotransferase | alpha-D-Ribulose + ATP <-> ADP + H+ + D-Ribulose5-phosphate | cytosol | 2.7.1.16 | ate:Athe_2229 or css:Cst_c16170 or psk:U771_17525 | -
ATP:L-ribulose 5-phosphotransferase | L-Ribulose + ATP <-> L-ribulose-5-phosphate + ADP + H+ | cytosol | 2.7.1.16 | ate:Athe_2229 or css:Cst_c16170 | -
Ribulose Phosphate 3 Epimerase | L-ribulose-5-phosphate <-> L-Xylulose 5-phosphate | cytosol | 5.-.-.-, 5.1.3.1, 5.1.3.22 | awo:Awo_c08910 or css:Cst_c09460 or jeh:EJN90_09440 | -
Atp:L-Xylulose 1-Phosphotransferase | L-Lyxulose + ATP <-> L-Xylulose 1-phosphate + ADP + H+ | cytosol | 2.7.1.5 | psub:Pelsub_P0970 | -
2,5-dioxopentanoate:NADP+ 5-oxidoreductase | 2,5-Dioxopentanoate + H2O + NADP <-> NADPH + 2-Oxoglutarate + 2 H+ | cytosol | 1.2.1.26, 1.2.1.3 | paef:R50345_29465 | -

Subsystem: Pentose and glucuronate interconversions